Organism: Streptosporangium saharense. Proteins placed by automatic annotation (unreviewed entries).

Sub-pathway: 4-amino-2-methyl-5-diphosphomethylpyrimidine from 5-amino-1-(5-phospho-D-ribosyl)imidazole
Step 2 of 3: hydroxymethylpyrimidine kinase (EC 2.7.1.49); phosphooxymethylpyrimidine kinase (EC 2.7.4.7). Genes: FHS44_005726 (A0A7W7QSX3)
  4-amino-5-hydroxymethyl-2-methylpyrimidine + ATP = 4-amino-2-methyl-5-(phosphooxymethyl)pyrimidine + ADP + H(+) [RHEA:23096]
  4-amino-2-methyl-5-(phosphooxymethyl)pyrimidine + ATP = 4-amino-2-methyl-5-(diphosphooxymethyl)pyrimidine + ADP [RHEA:19893]

Sub-pathway: thiamine phosphate from 4-amino-2-methyl-5-diphosphomethylpyrimidine and 4-methyl-5-(2-phosphoethyl)-thiazole
Step 1 of 1: thiamine phosphate synthase (EC 2.5.1.3). Genes: thiE (FHS44_003008, A0A7W7QLY9)
  2-(2-carboxy-4-methylthiazol-5-yl)ethyl phosphate + 4-amino-2-methyl-5-(diphosphooxymethyl)pyrimidine + 2 H(+) = thiamine phosphate + CO2 + diphosphate [RHEA:47848]
  2-[(2R,5Z)-2-carboxy-4-methylthiazol-5(2H)-ylidene]ethyl phosphate + 4-amino-2-methyl-5-(diphosphooxymethyl)pyrimidine + 2 H(+) = thiamine phosphate + CO2 + diphosphate [RHEA:47844]
  4-methyl-5-(2-phosphooxyethyl)-thiazole + 4-amino-2-methyl-5-(diphosphooxymethyl)pyrimidine + H(+) = thiamine phosphate + diphosphate [RHEA:22328]

Not placed at a step:
Member: glycine oxidase (EC 1.4.3.19). Genes: FHS44_003011 (A0A7W7QMT6)
  glycine + O2 + H2O = glyoxylate + H2O2 + NH4(+) [RHEA:11532]
Member: tRNA uracil 4-sulfurtransferase (EC 2.8.1.4). Genes: thiI (FHS44_003026, A0A7W7QMU4)
  [ThiI sulfur-carrier protein]-S-sulfanyl-L-cysteine + a uridine in tRNA + 2 reduced [2Fe-2S]-[ferredoxin] + ATP + H(+) = [ThiI sulfur-carrier protein]-L-cysteine + a 4-thiouridine in tRNA + 2 oxidized [2Fe-2S]-[ferredoxin] + AMP + diphosphate [RHEA:24176]
  [ThiS sulfur-carrier protein]-C-terminal Gly-Gly-AMP + S-sulfanyl-L-cysteinyl-[cysteine desulfurase] + AH2 = [ThiS sulfur-carrier protein]-C-terminal-Gly-aminoethanethioate + L-cysteinyl-[cysteine desulfurase] + A + AMP + 2 H(+) [RHEA:43340]
Member: phosphomethylpyrimidine synthase (EC 4.1.99.17). Genes: thiC (FHS44_001105, A0A7W7QIC5)
  5-amino-1-(5-phospho-beta-D-ribosyl)imidazole + S-adenosyl-L-methionine = 4-amino-2-methyl-5-(phosphooxymethyl)pyrimidine + CO + 5'-deoxyadenosine + formate + L-methionine + 3 H(+) [RHEA:24840]
Member: thiazole synthase (EC 2.8.1.10). Genes: thiG (FHS44_003013, A0A7W7VMS3)
  [ThiS sulfur-carrier protein]-C-terminal-Gly-aminoethanethioate + 2-iminoacetate + 1-deoxy-D-xylulose 5-phosphate = [ThiS sulfur-carrier protein]-C-terminal Gly-Gly + 2-[(2R,5Z)-2-carboxy-4-methylthiazol-5(2H)-ylidene]ethyl phosphate + 2 H2O + H(+) [RHEA:26297]
Member: aminopyrimidine aminohydrolase (EC 3.5.99.2). Genes: FHS44_003807 (A0A7W7QN92), FHS44_005312 (A0A7W7QR38)
  4-amino-5-aminomethyl-2-methylpyrimidine + H2O = 4-amino-5-hydroxymethyl-2-methylpyrimidine + NH4(+) [RHEA:31799]
  thiamine + H2O = 5-(2-hydroxyethyl)-4-methylthiazole + 4-amino-5-hydroxymethyl-2-methylpyrimidine + H(+) [RHEA:17509]

Pathway: thiamine diphosphate biosynthesis (cofactor biosynthesis) in Streptosporangium saharense.
